Glycerate kinase (Glyctk, UniProt Q0VGK3)

Organism: Rattus norvegicus
EC: 2.7.1.31

Reactions catalysed:
3-Phosphoglyceric acid + Adenosine triphosphate <=> Glyceric acid + Adenosine diphosphate
Glyceric acid + Adenosine triphosphate <=> 3-Phosphoglyceric acid + Adenosine diphosphate